Carbon fixation in photosynthetic organisms - Orrella marina
KEGG pathway boz00710
Organism: Orrella marina (Prokaryotes > Bacteria > Betaproteobacteria > Orrella)
The steps and any description are KEGG's general ones. This genome's genes are matched to them by orthology.
Class: Metabolism > Energy metabolism

CAM (Crassulacean acid metabolism), dark (module M00168, complete in this genome):
(1) Phosphoenolpyruvate + CO2 => Oxaloacetate. Orthophosphate + Oxaloacetate <=> H2O + Phosphoenolpyruvate + CO2 (R00345, EC 4.1.1.31). Catalysed by phosphoenolpyruvate carboxylase: DBV39_10220.
(2) Oxaloacetate => (S)-Malate. (S)-Malate + NAD+ <=> Oxaloacetate + NADH + H+ (R00342, EC 1.1.1.37). Catalysed by malate dehydrogenase: DBV39_09140.

Reductive pentose phosphate cycle (Calvin cycle) (module M00165, partly present):
(1) CO2 + D-Ribulose 1,5-bisphosphate => 3-Phospho-D-glycerate. Reaction R00024. No gene is listed for this step.
(2) 3-Phospho-D-glycerate => 3-Phospho-D-glyceroyl phosphate. ATP + 3-Phospho-D-glycerate <=> ADP + 3-Phospho-D-glyceroyl phosphate (R01512, EC 2.7.2.3). Catalysed by phosphoglycerate kinase: pgk (DBV39_08105).
(3) 3-Phospho-D-glyceroyl phosphate => D-Glyceraldehyde 3-phosphate. D-Glyceraldehyde 3-phosphate + Orthophosphate + NAD+ <=> 3-Phospho-D-glyceroyl phosphate + NADH + H+ (R01061, EC 1.2.1.12). Catalysed by glyceraldehyde 3-phosphate dehydrogenase (phosphorylating): gap (DBV39_08110).
(4) D-Glyceraldehyde 3-phosphate <=> Glycerone phosphate (R01015, EC 5.3.1.1). Catalysed by triosephosphate isomerase (TIM): DBV39_10590.
(5) D-Glyceraldehyde 3-phosphate + Glycerone phosphate => D-Fructose 1,6-bisphosphate. D-Fructose 1,6-bisphosphate <=> Glycerone phosphate + D-Glyceraldehyde 3-phosphate (R01068, EC 4.1.2.13). Catalysed by fructose-bisphosphate aldolase, class II: DBV39_08075.
(6) D-Fructose 1,6-bisphosphate => D-Fructose 6-phosphate. D-Fructose 1,6-bisphosphate + H2O <=> D-Fructose 6-phosphate + Orthophosphate (R00762, EC 3.1.3.11). Catalysed by fructose-1,6-bisphosphatase I: DBV39_01840.
(7) D-Fructose 6-phosphate + D-Glyceraldehyde 3-phosphate <=> D-Erythrose 4-phosphate + D-Xylulose 5-phosphate (R01067, EC 2.2.1.1). Catalysed by transketolase: tkt (DBV39_08115).
(8) D-Erythrose 4-phosphate + Glycerone phosphate => Sedoheptulose 1,7-bisphosphate. Sedoheptulose 1,7-bisphosphate <=> Glycerone phosphate + D-Erythrose 4-phosphate (R01829, EC 4.1.2.13). Catalysed by fructose-bisphosphate aldolase, class II: DBV39_08075.
(9) From the product of step 7: D-Erythrose 4-phosphate + D-Fructose 6-phosphate => Sedoheptulose 7-phosphate + D-Glyceraldehyde 3-phosphate. Reaction R08575. No gene is listed for this step.
(10) From the product of step 8: Sedoheptulose 1,7-bisphosphate => Sedoheptulose 7-phosphate. Reaction R01845. No gene is listed for this step.
(11) Sedoheptulose 7-phosphate + D-Glyceraldehyde 3-phosphate <=> D-Ribose 5-phosphate + D-Xylulose 5-phosphate (R01641, EC 2.2.1.1). Catalysed by transketolase: tkt.
(12) D-Ribose 5-phosphate <=> D-Ribulose 5-phosphate (R01056, EC 5.3.1.6). Catalysed by ribose 5-phosphate isomerase A: DBV39_01610.
(13) From the product of step 11: D-Xylulose 5-phosphate => D-Ribulose 5-phosphate. D-Ribulose 5-phosphate <=> D-Xylulose 5-phosphate (R01529, EC 5.1.3.1). Catalysed by ribulose-phosphate 3-epimerase: DBV39_13330.
(14) D-Ribulose 5-phosphate => D-Ribulose 1,5-bisphosphate. Reaction R01523. No gene is listed for this step.

Further reactions:
(S)-Malate <=> Pyruvate + CO2. (S)-Malate + NADP+ <=> Pyruvate + CO2 + NADPH + H+ (R00216, EC 1.1.1.40). Catalysed by malate dehydrogenase (oxaloacetate-decarboxylating)(NADP+): DBV39_09080, DBV39_08130.

Modules complete in this genome:
CAM (Crassulacean acid metabolism), dark (M00168)
